Organism: Tripterygium wilfordii
Source: MapMan bin assignment (PLAZA 5.0)

Subgroup 1 (32):
TWI09G0252, TWI14G0067, TWI14G0269, TWI14G0723, TWI15G0022, TWI15G0116, TWI18G1465, TWI23G1013, TWI31G0585, TWI31G0961, TWI32G0170, TWI32G0498, TWI34G0181, TWI34G0380, TWI36G0522, TWI38G0428, TWI38G0540, TWI39G0866, TWI53G0680, TWI53G1982, TWI56G0085, TWI59G0060, TWI59G0670, TWI59G1274, TWI59G1370,
TWI60G0313, TWI63G0434, TWI63G1446, TWI74G0435, TWI75G0388, TWI77G0980, TWI79G1013

Subgroup 2 (23):
TWI56G0922, TWI79G0856, TWI12G0966, TWI34G0085, TWI09G0938, TWI73G1024, TWI09G1538, TWI34G0441, TWI75G0645, TWI36G1662, TWI79G0758, TWI36G1517, TWI79G0282, TWI79G1075, TWI31G0651, TWI12G1175, TWI75G0037, TWI63G1187, TWI75G0490, TWI73G0729, TWI09G0341, TWI75G1398, TWI56G0706

Subgroup 3 (10):
TWI14G1039, TWI15G0891, TWI31G0981, TWI34G0840, TWI53G1440, TWI59G0908, TWI60G1419, TWI63G1356, TWI77G0975, TWI79G1296

Subgroup 4 (6):
TWI38G2152, TWI38G2402, TWI53G1037, TWI74G1052, TWI75G0892, TWI79G1685

Subgroup 5 (4):
TWI14G0074, TWI34G0505, TWI60G0291, TWI38G1187

MapMan bin: RNA biosynthesis > transcriptional regulation > B3  transcription factor superfamily
Identifier: 15.5.5
Parent bin: RNA biosynthesis > transcriptional regulation
Child terms with annotated genes: RNA biosynthesis > transcriptional regulation > B3  transcription factor superfamily > transcription factor (ARF) (32); RNA biosynthesis > transcriptional regulation > B3  transcription factor superfamily > transcription factor (REM) (23); RNA biosynthesis > transcriptional regulation > B3  transcription factor superfamily > transcription factor (RAV/NGATHA) (10); RNA biosynthesis > transcriptional regulation > B3  transcription factor superfamily > transcription factor (LAV-VAL) (6); RNA biosynthesis > transcriptional regulation > B3  transcription factor superfamily > transcription factor (LAV-ABI3) (4)
